Organism: Pseudomonas corrugata. Proteins placed by automatic annotation (unreviewed entries).

Member: glycine hydroxymethyltransferase (EC 2.1.2.1). Genes: glyA (ALQ77_00567, A0A3M3EAQ2), glyA (ALQ77_04514, A0A3M3EG06)
  (6R)-5,10-methylene-5,6,7,8-tetrahydrofolate + glycine + H2O = (6S)-5,6,7,8-tetrahydrofolate + L-serine [RHEA:15481]
Member: methylenetetrahydrofolate reductase (NADH) (EC 1.5.1.54); methylenetetrahydrofolate reductase [NAD(P)H] (EC 1.5.1.20). Genes: ALQ77_05224 (A0A3M3E1F0)
  (6S)-5-methyl-5,6,7,8-tetrahydrofolate + NAD(+) = (6R)-5,10-methylene-5,6,7,8-tetrahydrofolate + NADH + H(+) [RHEA:19821]
Member: methylenetetrahydrofolate dehydrogenase (NADP(+)) (EC 1.5.1.5); methenyltetrahydrofolate cyclohydrolase (EC 3.5.4.9). Genes: folD (ALQ77_01045, A0A3M3EPZ4)
  (6R)-5,10-methylene-5,6,7,8-tetrahydrofolate + NADP(+) = (6R)-5,10-methenyltetrahydrofolate + NADPH [RHEA:22812]
  (6R)-5,10-methenyltetrahydrofolate + H2O = (6R)-10-formyltetrahydrofolate + H(+) [RHEA:23700]

Pathway: tetrahydrofolate interconversion (one-carbon metabolism) in Pseudomonas corrugata.
